Predicted complex ADK-DNAI3-GOLGA2-GORASP1 and others
Organism: Homo sapiens
Complex Portal accession: CPX-12847

Components:
ADK (Adenosine kinase, UniProt P55263)
GOLGA2 (Golgin subfamily A member 2, UniProt Q08379)
TEX35 (Testis-expressed protein 35, UniProt Q5T0J7)
SLX4IP (Protein SLX4IP, UniProt Q5VYV7)
DNAI3 (Dynein axonemal intermediate chain 3, UniProt Q8IWG1)
GUCD1 (Protein GUCD1, UniProt Q96NT3)
GORASP1 (Golgi reassembly-stacking protein 1, UniProt Q9BQQ3)

hu.MAP: huMAP3_14760.1
Evidence: machine learning method evidence used in automatic assertion (ECO:0008004)